RNA biosynthesis > RNA polymerase II-dependent transcription > transcription co-activation > MEDIATOR complex > head module > component MED11
Brassica napus, MapMan bin assignment (PLAZA 5.0)

Identifier: 15.3.4.4.1.3
Parent bin: RNA biosynthesis > RNA polymerase II-dependent transcription > transcription co-activation > MEDIATOR complex > head module

Genes assigned to this bin (5):
A05p44570 BNapus_Darmor_BZH_scaffold_119p00050 BNapus_Darmor_BZH_scaffold_133p00040 BNapus_Darmor_BZH_scaffold_97p00380 C09p75160
